Organism: Lupinus albus
Source: MapMan bin assignment (PLAZA 5.0)

Genes assigned to this bin (3):
- Lalb_Chr07g0185961
- Lalb_Chr15g0088771
- Lalb_Chr18g0057991

MapMan bin: Vesicle trafficking > post-Golgi trafficking > coat protein recruiting > ARF-GTPase activation > class III ARF-GAP protein
Identifier: 22.3.2.3.3
Parent bin: Vesicle trafficking > post-Golgi trafficking > coat protein recruiting > ARF-GTPase activation
